A KEGG organism pathway
Organism: Bipolaris oryzae (Eukaryotes > Fungi > Ascomycetes > Dothideomycetes)
Genes are placed on KEGG's reference pathway by orthology. The organism may not use every step.

## Reactions
- trans,trans-Farnesyl diphosphate => Presqualene diphosphate. 2 trans,trans-Farnesyl diphosphate <=> Diphosphate + Presqualene diphosphate (R00702, EC 2.5.1.21). Catalysed by farnesyl-diphosphate farnesyltransferase: COCMIDRAFT_89307.
- Presqualene diphosphate => Squalene. Presqualene diphosphate + NADPH + H+ <=> Diphosphate + Squalene + NADP+ (R02872, EC 2.5.1.21). Catalysed by farnesyl-diphosphate farnesyltransferase: COCMIDRAFT_89307.
- Squalene => (S)-2,3-Epoxysqualene. Squalene + Oxygen + [Reduced NADPH---hemoprotein reductase] <=> (S)-2,3-Epoxysqualene + [Oxidized NADPH---hemoprotein reductase] + H2O (R02874, EC 1.14.14.17). Catalysed by squalene monooxygenase: COCMIDRAFT_96504.

Name of this pathway: Sesquiterpenoid and triterpenoid biosynthesis - Bipolaris oryzae
KEGG pathway bor00909
Class: Metabolism > Metabolism of terpenoids and polyketides

Sesquiterpenoids (C15 terpenoids) are a group of terpenoids consisting of three isoprene units. They are derive from farnesyl diphosphate (FPP) and can be cyclized to produce various skeletal structures. Sesquiterpenoid biosynthesis begins with the loss of diphosphate from FPP under the action of sesquiterpene synthesis enzymes, generating an allylic cation that is highly susceptible to intramolecular attacks. Cyclization of the farnesyl cation may take place onto either of the remaining double bonds with the result that 6-, 10-, or 11-membered rings may be formed. Many sesquiterpenoids have been isolated from plants, fungi, marine organisms, and Streptomyces species. This map shows a few examples of acyclic and cyclic sesquiterpenoids.
